One subsystem of EMBL GEMs Pedobacter luteus DSM 22385, a genome-scale metabolic model of Pedobacter luteus DSM 22385: 10 reactions and 13 genes.
The model file names no subsystems; reactions are grouped by the subsystem or pathway that their identifiers have in BiGG, VMH, KEGG or MetaCyc, so a group may be only a fragment of its pathway.

1. Oxoglutarate dehydrogenase (dihydrolipoamide S-succinyltransferase), EC 2.3.1.61
   Coenzyme A + S Succinyldihydrolipoamide -> Succinyl-CoA + Dihydrolipoamide  (cytosol)
   Genes: WP_079701292.1 or WP_079703490.1

2. Succinyl-CoA synthetase (ADP-forming), EC 6.2.1.5
   ATP + Coenzyme A + Succinate <-> ADP + Phosphate + Succinyl-CoA  (cytosol)
   Genes: WP_079701214.1 and WP_079702173.1

3. Fumarate reductase, EC 1.3.99.1
   2-Demethylmenaquinol 8 + Fumarate -> 2-Demethylmenaquinone 8 + Succinate  (cytosol)

4. Fumarase, EC 4.2.1.2
   Fumarate + H2O <-> L-Malate  (cytosol)
   Genes: WP_079702904.1

5. Malate dehydrogenase, EC 1.1.1.37
   L-Malate + Nicotinamide adenine dinucleotide <-> H+ + Nicotinamide adenine dinucleotide - reduced + Oxaloacetate  (cytosol)
   Genes: WP_079700651.1 or WP_079703644.1

6. Citrate synthase, EC 2.3.3.3
   Acetyl-CoA + H2O + Oxaloacetate -> Citrate + Coenzyme A + H+  (cytosol)
   Genes: WP_079701412.1

7. Aconitase, EC 4.2.1.3
   Citrate <-> Isocitrate  (cytosol)
   Genes: WP_079702195.1

8. Isocitrate dehydrogenase (NADP), EC 1.1.1.42
   Isocitrate + Nicotinamide adenine dinucleotide phosphate <-> 2-Oxoglutarate + CO2 + Nicotinamide adenine dinucleotide phosphate - reduced  (cytosol)
   Genes: WP_079702154.1

9. 2-Oxogluterate dehydrogenase, EC 2.3.1.61
   2-Oxoglutarate + Coenzyme A + Nicotinamide adenine dinucleotide -> CO2 + Nicotinamide adenine dinucleotide - reduced + Succinyl-CoA  (cytosol)
   Genes: (WP_079703489.1 and WP_079703490.1 and WP_079703494.1) or (WP_079703489.1 and WP_079703490.1 and WP_079704128.1)

10. 2 oxoglutarate decarboxylase, EC 4.1.1.71
   2-Oxoglutarate + H+ -> CO2 + Succinic semialdehyde  (cytosol)
   Genes: WP_079703489.1

Genes: WP_079702195.1, WP_079701292.1, WP_079703490.1, WP_079703489.1, WP_079703494.1, WP_079704128.1, WP_079701412.1, WP_079702904.1, WP_079702154.1, WP_079700651.1, WP_079703644.1, WP_079701214.1, WP_079702173.1

Subsystem: Citric Acid Cycle